Organism: Catenibacterium mitsuokai DSM 15897, genome GCF_025148785.1 (Erysipelotrichia); 5 of 10 orthologous groups of one pathway present.

- PorA, Pyruvate:ferredoxin oxidoreductase or related 2-oxoacid:ferredoxin oxidoreductase, alpha subunit (COG0674; EC 1.2.7.1): NQ499_RS03705 (WP_006506430.1, 1177 aa)
  2 oxidized [2Fe-2S]-[ferredoxin] + pyruvate + CoA = 2 reduced [2Fe-2S]-[ferredoxin] + acetyl-CoA + CO2 + H(+)
- PorB, Pyruvate:ferredoxin oxidoreductase or related 2-oxoacid:ferredoxin oxidoreductase, beta subunit (COG1013; EC 1.2.7.1): NQ499_RS03705 (WP_006506430.1, 1177 aa)
  2 oxidized [2Fe-2S]-[ferredoxin] + pyruvate + CoA = 2 reduced [2Fe-2S]-[ferredoxin] + acetyl-CoA + CO2 + H(+)
- PorG, Pyruvate:ferredoxin oxidoreductase or related 2-oxoacid:ferredoxin oxidoreductase, gamma subunit (COG1014; EC 1.2.7.1): NQ499_RS03705 (WP_006506430.1, 1177 aa)
  2 oxidized [2Fe-2S]-[ferredoxin] + pyruvate + CoA = 2 reduced [2Fe-2S]-[ferredoxin] + acetyl-CoA + CO2 + H(+)
- PorD, Pyruvate:ferredoxin oxidoreductase or related 2-oxoacid:ferredoxin oxidoreductase, delta subunit (COG1144; EC 1.2.7.1): NQ499_RS03705 (WP_006506430.1, 1177 aa)
  2 oxidized [2Fe-2S]-[ferredoxin] + pyruvate + CoA = 2 reduced [2Fe-2S]-[ferredoxin] + acetyl-CoA + CO2 + H(+)
- PflD, Pyruvate-formate lyase (COG1882; EC 2.3.1.54): NQ499_RS08535 (WP_040389544.1, 769 aa), NQ499_RS10650 (WP_006507181.1, 753 aa), NQ499_RS12395 (WP_040390044.1, 804 aa)
  formate + acetyl-CoA = pyruvate + CoA
Not found in this genome: AcoB (COG0022), AceF (COG0508), AcoA (COG1071), AceE (COG2609), PDC1 (COG3961)

Pathway or system: Pyruvate oxidation.
